Organism: Populus trichocarpa
Source: MapMan bin assignment (PLAZA 5.0)

Genes assigned to this bin (4):
LOC18096701, LOC7455200, LOC7462517, LOC7490200

MapMan bin: Protein homeostasis > protein quality control > plastidial Hsp70 chaperone system > co-chaperone (Hsp40)
Identifier: 19.1.4.2
Parent bin: Protein homeostasis > protein quality control > plastidial Hsp70 chaperone system
